MapMan bin: Lipid metabolism > lipid trafficking
Species: Olea europaea
Database: MapMan bin assignment (PLAZA 5.0)
Identifier: 5.8
Parent bin: Lipid metabolism
Child terms with annotated genes: Lipid metabolism > lipid trafficking > endoplasmic reticulum-plasma membrane lipid transfer (7); Lipid metabolism > lipid trafficking > endoplasmic reticulum-plastid lipid transfer (33); Lipid metabolism > lipid trafficking > fatty acid export protein (FAX) (5); Lipid metabolism > lipid trafficking > peroxisomal fatty acid transporter (PXA1) (1); Lipid metabolism > lipid trafficking > fatty acid transporter (ABCA) (2)

Lipid metabolism > lipid trafficking > endoplasmic reticulum-plasma membrane lipid transfer (7):
Oeu046391.1, Oeu055664.1, Oeu007362.3, Oeu008326.1, Oeu004159.1, Oeu031337.1, Oeu016967.2

Lipid metabolism > lipid trafficking > endoplasmic reticulum-plastid lipid transfer (33):
Oeu000485.1, Oeu040453.2, Oeu062057.1, Oeu044397.1, Oeu002201.1, Oeu053660.3, Oeu037215.1, Oeu044399.1, Oeu026151.1, Oeu025999.1, Oeu044544.2, Oeu014983.2, Oeu004714.1, Oeu013058.1, Oeu061431.3, Oeu024122.1, Oeu062925.1, Oeu004349.1, Oeu037772.1, Oeu010464.1, Oeu024011.4, Oeu048995.1, Oeu010462.1, Oeu058673.1, Oeu040418.1,
Oeu054550.1, Oeu002793.1, Oeu008945.1, Oeu005063.1, Oeu007828.1, Oeu011715.3, Oeu042525.1, Oeu044191.1

Lipid metabolism > lipid trafficking > fatty acid export protein (FAX) (5):
Oeu023134.1, Oeu007587.1, Oeu008174.1, Oeu020120.2, Oeu026947.1

Lipid metabolism > lipid trafficking > peroxisomal fatty acid transporter (PXA1) (1):
Oeu002402.1

Lipid metabolism > lipid trafficking > fatty acid transporter (ABCA) (2):
- Oeu006481.1
- Oeu060783.1
